One subsystem of EMBL GEMs Micromonospora sediminicola DSM 45794, a genome-scale metabolic model of Micromonospora sediminicola DSM 45794: 8 reactions and 1 gene.
The model file names no subsystems; reactions are grouped by the subsystem or pathway that their identifiers have in BiGG, VMH, KEGG or MetaCyc, so a group may be only a fragment of its pathway.

1. 3 Hydroxyacyl ACPCoA Transacylase
   (R)-3-Hydroxydodecanoyl-[acyl-carrier protein] + CoA <-> Acyl carrier protein + (R)-3-Hydroxydodecanoyl-CoA  (cytosol)

2. 3 Hydroxyacyl ACPCoA Transacylase
   (R)-3-Hydroxytetradecanoyl-[acyl-carrier protein] + CoA <-> Acyl carrier protein + (R)-3-hydroxytetradecanoyl-coa  (cytosol)

3. 3 Hydroxyacyl ACPCoA Transacylase
   (R)-3-Hydroxyhexanoyl-[acyl-carrier protein] + CoA <-> Acyl carrier protein + (R)-Hydroxyhexanoyl-CoA  (cytosol)

4. 3 Hydroxyacyl ACPCoA Transacylase
   (R)-3-Hydroxyoctanoyl-[acyl-carrier protein] + CoA <-> Acyl carrier protein + (R)-Hydroxyoctanoyl-CoA  (cytosol)

5. 3R  3 Hydroxyacyl CoANADP oxidoreductase, EC 1.1.1.36
   3-Oxooctanoyl-CoA + H+ + NADPH <-> NADP+ + (R)-Hydroxyoctanoyl-CoA  (cytosol)
   Genes: WP_091571079.1

6. 3R  3 Hydroxyacyl CoANADP oxidoreductase, EC 1.1.1.36
   3-Oxohexanoyl-CoA + H+ + NADPH <-> NADP+ + (R)-Hydroxyhexanoyl-CoA  (cytosol)
   Genes: WP_091571079.1

7. 3R  3 Hydroxyacyl CoANADP oxidoreductase, EC 1.1.1.36
   3-Oxotetradecanoyl-CoA + H+ + NADPH <-> NADP+ + (R)-3-hydroxytetradecanoyl-coa  (cytosol)
   Genes: WP_091571079.1

8. R  Hydroxyacyl CoANADP oxidoreductase
   3-Oxododecanoyl-CoA + H+ + NADPH <-> NADP+ + (R)-3-Hydroxydodecanoyl-CoA  (cytosol)
   Genes: WP_091571079.1

Subsystem: PHAs Metabolism